RrC8401_p1 targets
Raphanus raphanistrum, PlantRegMap

Method: promoter scan with the factor's binding motif, no further support

Genes with the motif in their promoter (357):
RrC10034_p1, RrC10050_p1, RrC10116_p2, RrC1012_p1, RrC10164_p3, RrC1018_p1, RrC1021_p4, RrC1025_p3, RrC1032_p3, RrC10341_p1, RrC10374_p1, RrC1051_p6, RrC1052_p3, RrC10722_p1, RrC10802_p1, RrC10852_p2, RrC10896_p1, RrC109_p9, RrC1102_p2, RrC1110_p2, RrC11124_p2, RrC11259_p1, RrC11342_p1, RrC11422_p1, RrC11489_p1,
RrC1155_p1, RrC1173_p2, RrC11859_p1, RrC1193_p4, RrC12014_p1, RrC12078_p1, RrC120_p8, RrC12150_p1, RrC12253_p1, RrC1233_p3, RrC12422_p1, RrC1246_p2, RrC12664_p1, RrC12782_p2, RrC12803_p3, RrC12872_p1, RrC12877_p1, RrC12947_p1, RrC12984_p1, RrC1312_p6, RrC13163_p1, RrC1320_p2, RrC13219_p1, RrC1321_p2, RrC13239_p1,
RrC1325_p7, RrC1327_p3, RrC1333_p1, RrC1338_p2, RrC1341_p2, RrC13439_p1, RrC134_p1, RrC134_p8, RrC13533_p1, RrC13544_p2, RrC13565_p1, RrC135_p4, RrC135_p5, RrC1365_p2, RrC13749_p1, RrC13768_p1, RrC13865_p1, RrC1391_p3, RrC13_p11, RrC141_p3, RrC141_p4, RrC1420_p2, RrC1420_p3, RrC14297_p2, RrC14349_p1,
RrC14523_p1, RrC14559_p1, RrC14619_p2, RrC1461_p3, RrC14781_p1, RrC14784_p1, RrC147_p2, RrC1482_p2, RrC1499_p1, RrC15087_p1, RrC15142_p1, RrC15245_p2, RrC1529_p4, RrC152_p8, RrC15372_p1, RrC15450_p1, RrC15458_p1, RrC15495_p1, RrC154_p4, RrC156_p11, RrC15725_p1, RrC15829_p1, RrC1583_p3, RrC1584_p4, RrC15884_p1,
RrC1597_p2, RrC16146_p1, RrC16178_p1, RrC16239_p1, RrC1635_p1, RrC1636_p1, RrC16554_p1, RrC16687_p1, RrC16758_p2, RrC16806_p2, RrC16_p15, RrC17153_p1, RrC17190_p1, RrC1727_p2, RrC17589_p1, RrC17665_p1, RrC17690_p1, RrC17714_p2, RrC1779_p2, RrC17836_p1, RrC17929_p1, RrC1820_p3, RrC18453_p2, RrC1877_p3, RrC1895_p2,
RrC1899_p1, RrC1910_p4, RrC19541_p1, RrC1959_p4, RrC1986_p3, RrC20078_p1, RrC20334_p1, RrC2049_p4, RrC20548_p1, RrC20713_p1, RrC20864_p1, RrC2107_p3, RrC2107_p4, RrC21090_p1, RrC210_p1, RrC21189_p1, RrC21298_p1, RrC2142_p2, RrC21557_p2, RrC2155_p1, RrC21944_p1, RrC227_p8, RrC22908_p1, RrC2305_p2, RrC23124_p1,
RrC23405_p1, RrC23439_p2, RrC234_p1, RrC23_p16, RrC241_p6, RrC24410_p1, RrC2441_p5, RrC2445_p4, RrC25042_p1, RrC2514_p2, RrC2521_p2, RrC2529_p2, RrC2542_p1, RrC2566_p5, RrC25746_p1, RrC25963_p1, RrC26332_p1, RrC266_p5, RrC26733_p1, RrC268_p5, RrC27294_p1, RrC2732_p2, RrC2749_p2, RrC2778_p2, RrC27884_p1,
RrC2806_p2, RrC2881_p2, RrC28987_p1, RrC2939_p1, RrC2956_p1, RrC30012_p1, RrC3066_p2, RrC307_p5, RrC3095_p2, RrC3097_p1, RrC31242_p1, RrC312_p5, RrC319_p2, RrC3204_p2, RrC3204_p3, RrC321_p5, RrC3228_p1, RrC3248_p4, RrC325_p10, RrC3277_p2, RrC3288_p2, RrC3298_p1, RrC334_p2, RrC3354_p2, RrC3354_p3,
RrC337_p3, RrC3394_p1, RrC347_p8, RrC3553_p1, RrC3586_p5, RrC35934_p1, RrC363_p6, RrC367_p6, RrC3703_p1, RrC37041_p1, RrC372_p3, RrC3752_p2, RrC3769_p1, RrC3785_p3, RrC385_p7, RrC3885_p1, RrC393_p3, RrC3944_p1, RrC3995_p3, RrC4000_p5, RrC4035_p2, RrC40370_p1, RrC4039_p2, RrC40464_p1, RrC40645_p1,
RrC4070_p1, RrC4097_p3, RrC418_p6, RrC420_p5, RrC4232_p3, RrC4236_p5, RrC4246_p3, RrC4275_p2, RrC4320_p2, RrC433_p2, RrC4398_p1, RrC4402_p4, RrC44030_p1, RrC4442_p1, RrC4454_p1, RrC4455_p2, RrC4463_p3, RrC4474_p4, RrC4498_p1, RrC4510_p3, RrC457_p10, RrC4587_p2, RrC46056_p1, RrC4663_p3, RrC467_p3,
RrC4712_p1, RrC4744_p1, RrC478_p4, RrC4803_p1, RrC4852_p1, RrC4858_p2, RrC4896_p1, RrC4957_p1, RrC4984_p1, RrC498_p2, RrC5007_p1, RrC508_p4, RrC5097_p2, RrC51078_p1, RrC5194_p3, RrC519_p1, RrC5262_p1, RrC5270_p1, RrC5282_p2, RrC529_p4, RrC5312_p1, RrC535_p5, RrC5360_p1, RrC5393_p3, RrC53_p8,
RrC5712_p2, RrC5721_p1, RrC5734_p3, RrC576_p1, RrC5781_p2, RrC5791_p2, RrC5859_p1, RrC586_p4, RrC5889_p2, RrC5890_p1, RrC5907_p1, RrC6008_p1, RrC6009_p2, RrC605_p6, RrC6280_p2, RrC632_p7, RrC6441_p1, RrC6475_p1, RrC655_p4, RrC6611_p1, RrC6786_p2, RrC6798_p3, RrC6822_p1, RrC6840_p1, RrC6840_p2,
RrC6931_p1, RrC7017_p1, RrC701_p5, RrC7028_p1, RrC7044_p3, RrC7053_p1, RrC7120_p2, RrC7168_p1, RrC7195_p3, RrC71_p5, RrC7435_p2, RrC7541_p1, RrC754_p3, RrC760_p3, RrC769_p4, RrC7729_p1, RrC776_p1, RrC778_p1, RrC7813_p1, RrC7838_p2, RrC783_p2, RrC7933_p1, RrC7993_p1, RrC7996_p1, RrC8065_p1,
RrC8074_p2, RrC808_p5, RrC8106_p1, RrC811_p3, RrC82_p7, RrC8492_p1, RrC84_p2, RrC882_p1, RrC883_p3, RrC8867_p3, RrC8907_p1, RrC891_p5, RrC895_p1, RrC8_p11, RrC9045_p1, RrC9056_p2, RrC9157_p1, RrC9211_p2, RrC9218_p1, RrC9219_p1, RrC9299_p1, RrC930_p5, RrC9497_p1, RrC9497_p2, RrC9636_p2,
RrC969_p1, RrC969_p4, RrC9799_p4, RrC9931_p1, RrC999_p2, RrC99_p4, RrC99_p7
